DUMP biosynthesis in Stenotrophomonas koreensis

Class: Pyrimidine metabolism. Proteins placed by automatic annotation (unreviewed entries).

Sub-pathway: dUMP from dCTP (dUTP route)
Step 1 of 2: dCTP deaminase (EC 3.5.4.13). Genes: dcd (ABB25_03505, A0A0R0C3F1)
  dCTP + H2O + H(+) = dUTP + NH4(+) [RHEA:22680]
Step 2 of 2: dUTP diphosphatase (EC 3.6.1.23). Genes: dut (ABB25_09580, A0A0R0BV95)
  dUTP + H2O = dUMP + diphosphate + H(+) [RHEA:10248]
